EMBL GEMs Lysinimicrobium mangrovi NBRC 105856: Transport
Organism: Lysinimicrobium mangrovi NBRC 105856
58 reactions and 60 genes.
The model file names no subsystems; reactions are grouped by the subsystem or pathway that their identifiers have in BiGG, VMH, KEGG or MetaCyc, so a group may be only a fragment of its pathway.

1. 2 Phosphoglycolate transport inout via proton symport
   H+ [extracellular space] + 2-Phosphoglycolate [extracellular space] <=> 2-Phosphoglycolate [cytosol] + H+ [cytosol]

2. L-arabinose transport via proton symport
   L-Arabinose [extracellular space] + H+ [extracellular space] <=> L-Arabinose [cytosol] + H+ [cytosol]

3. Calcium efflux  via ABC system, EC 3.6.3, 3.6.3.8
   ATP [cytosol] + Calcium [cytosol] + H2O [cytosol] => ADP [cytosol] + H+ [cytosol] + Phosphate [cytosol] + Calcium [extracellular space]
   Genes: WP_042214474.1

4. Cadmium transport out via ABC system, EC 3.6.3.46
   ATP [cytosol] + Cadmium [cytosol] + H2O [cytosol] => ADP [cytosol] + H+ [cytosol] + Phosphate [cytosol] + Cadmium [extracellular space]
   Genes: WP_042213713.1

5. Citrate transport in via Zn complex
   Citrate [extracellular space] + H+ [extracellular space] + Zinc [extracellular space] => Citrate [cytosol] + H+ [cytosol] + Zinc [cytosol]

6. Chloride transport via proton antiport (2:1) (periplasm)
   H+ [cytosol] + 2 Chloride [extracellular space] <=> 2 Chloride [cytosol] + H+ [extracellular space]

7. Cobalt (Co+2) transport via diffusion (extracellular to cytoplasm)
   Co2+ [cytosol] <=> Co2+ [extracellular space]

8. D-alanine transport via proton symport
   D-Alanine [extracellular space] + H+ [extracellular space] <=> D-Alanine [cytosol] + H+ [cytosol]
   Genes: WP_074789075.1

9. Dextrin transport in via proton symport
   H+ [extracellular space] + Dextrin [extracellular space] => H+ [cytosol] + Dextrin [cytosol]

10. Dihydroxyacetone transport via facilitated diffusion
   Dihydroxyacetone [extracellular space] <=> Dihydroxyacetone [cytosol]

11. Dipeptide transport via ABC system  cgly
   ATP [cytosol] + H2O [cytosol] + Cys-Gly [extracellular space] => ADP [cytosol] + Cys-Gly [cytosol] + H+ [cytosol] + Phosphate [cytosol]
   Genes: WP_042215124.1 and WP_042215126.1 and WP_042215128.1 and WP_042216705.1

12. Iron (II) transport via ABC system
   ATP [cytosol] + H2O [cytosol] + Fe2+ [extracellular space] => ADP [cytosol] + Fe2+ [cytosol] + H+ [cytosol] + Phosphate [cytosol]
   Genes: WP_042216498.1

13. Ferric iron uptake, plasma membrane
   Fe3+ [extracellular space] => Fe3+ [cytosol]
   Genes: WP_042215026.1 and WP_042215027.1 and WP_042215029.1

14. Folate transport via proton simport
   H+ [extracellular space] + Folate [extracellular space] <=> H+ [cytosol] + Folate [cytosol]

15. D-fructose transport via PEP:Pyr PTS
   Phosphoenolpyruvate [cytosol] + D-Fructose [extracellular space] => D-Fructose 1-phosphate [cytosol] + Pyruvate [cytosol]
   Genes: WP_042215188.1 or (WP_042215188.1 and WP_042215192.1) or (WP_042215188.1 and WP_042215190.1 and WP_042215192.1)

16. D-fructose transport in via proton symport (periplasm)
   D-Fructose [periplasm] + H+ [periplasm] => D-Fructose [cytosol] + H+ [cytosol]
   Genes: WP_074789193.1

17. D galactose transport in via proton symport
   D-Galactose [extracellular space] + H+ [extracellular space] => D-Galactose [cytosol] + H+ [cytosol]
   Genes: WP_042216063.1

18. D-glucuronate transport via proton symport, reversible
   D-Glucuronate [extracellular space] + H+ [extracellular space] <=> D-Glucuronate [cytosol] + H+ [cytosol]

19. L-glutamine transport via ABC system, EC 3.6.3.21
   ATP [cytosol] + H2O [cytosol] + L-Glutamine [extracellular space] => ADP [cytosol] + L-Glutamine [cytosol] + H+ [cytosol] + Phosphate [cytosol]
   Genes: WP_042214280.1 and WP_042214282.1 and WP_042214284.1 and WP_074789394.1

20. L-glutamate transport via ABC system, EC 3.6.3.21
   ATP [cytosol] + H2O [cytosol] + L-Glutamate [extracellular space] => ADP [cytosol] + L-Glutamate [cytosol] + H+ [cytosol] + Phosphate [cytosol]
   Genes: WP_042213796.1 and WP_042213798.1

21. Glucan transport via ATP transporter
   ATP [cytosol] + H2O [cytosol] + Beta-1,3/1,4-glucan (Barley, n=6, Glc beta1->3,4 Glc) [extracellular space] => ADP [cytosol] + H+ [cytosol] + Phosphate [cytosol] + Beta-1,3/1,4-glucan (Barley, n=6, Glc beta1->3,4 Glc) [cytosol]

22. Glucan transport via ATP transporter
   ATP [cytosol] + H2O [cytosol] + Beta-1,3/1,4-glucan (Barley, n=4, Glc beta1->3,4 Glc) [extracellular space] => ADP [cytosol] + H+ [cytosol] + Phosphate [cytosol] + Beta-1,3/1,4-glucan (Barley, n=4, Glc beta1->3,4 Glc) [cytosol]

23. Glycine betaine transport via ABC system
   ATP [cytosol] + H2O [cytosol] + Glycine betaine [extracellular space] => ADP [cytosol] + Glycine betaine [cytosol] + H+ [cytosol] + Phosphate [cytosol]
   Genes: WP_042215281.1 and WP_042215283.1 and WP_081953294.1

24. Glycine betaine transport via proton symport, reversible
   Glycine betaine [extracellular space] + H+ [extracellular space] <=> Glycine betaine [cytosol] + H+ [cytosol]
   Genes: WP_042215825.1

25. Sn-Glycerol 3-phosphate transport via ABC system, EC 3.6.3.20
   ATP [cytosol] + H2O [cytosol] + Glycerol 3-phosphate [extracellular space] => ADP [cytosol] + Glycerol 3-phosphate [cytosol] + H+ [cytosol] + Phosphate [cytosol]
   Genes: WP_042212907.1 and WP_042213411.1 and WP_081953171.1

26. Hexadecanoate transport via proton symport
   H+ [periplasm] + Hexadecanoate (n-C16:0) [periplasm] => H+ [cytosol] + Hexadecanoate (n-C16:0) [cytosol]
   Genes: WP_081953180.1

27. Laminoribiose transport via ABC-transporter
   ATP [cytosol] + H2O [cytosol] + Laminaribiose [extracellular space] => ADP [cytosol] + H+ [cytosol] + Phosphate [cytosol] + Laminaribiose [cytosol]

28. MALTHPabc
   ATP [cytosol] + H2O [cytosol] + Maltoheptaose [extracellular space] => ADP [cytosol] + H+ [cytosol] + Maltoheptaose [cytosol] + Phosphate [cytosol]

29. Malate transport via diffusion (periplasm to cytosol)
   H+ [periplasm] + L-Malate [periplasm] <=> H+ [cytosol] + L-Malate [cytosol]

30. Magnesium transport in/out via permease (no H+)
   Magnesium [extracellular space] => Magnesium [cytosol]
   Genes: WP_042216233.1

31. Manganese transport in via proton symport
   H+ [extracellular space] + Mn2+ [extracellular space] => H+ [cytosol] + Mn2+ [cytosol]
   Genes: WP_042214584.1

32. Sodium proton antiporter (H:NA is 2)
   Sodium [cytosol] + 2 H+ [extracellular space] => 2 H+ [cytosol] + Sodium [extracellular space]
   Genes: WP_074789161.1

33. Nitrite transport in via proton symport, reversible
   H+ [extracellular space] + Nitrite [extracellular space] <=> H+ [cytosol] + Nitrite [cytosol]
   Genes: WP_042212685.1 or WP_074789289.1

34. O-antigen unit (O5) translocase
   H+ [periplasm] + Undecaprenyl diphosphate galactose-rhamnose-mannose-abequose-acetyl [cytosol] => H+ [cytosol] + Undecaprenyl diphosphate galactose-rhamnose-mannose-abequose-acetyl [periplasm]

35. O-antigen unit (O5) translocase
   Undecaprenyl diphosphate galactose-rhamnose-mannose-abequose-acetyl [periplasm] => Undecaprenyl diphosphate galactose-rhamnose-mannose-abequose-acetyl [extracellular space]

36. Phosphate transport via ABC system, EC 3.6.3.27
   ATP [cytosol] + H2O [cytosol] + Phosphate [extracellular space] => ADP [cytosol] + H+ [cytosol] + 2 Phosphate [cytosol]
   Genes: WP_042213672.1

37. L-proline transport via ABC system
   ATP [cytosol] + H2O [cytosol] + L-Proline [extracellular space] => ADP [cytosol] + H+ [cytosol] + Phosphate [cytosol] + L-Proline [cytosol]
   Genes: WP_042215281.1 and WP_042215283.1 and WP_081953294.1

38. Putrescine transport via ABC system, EC 3.6.3.31
   ATP [cytosol] + H2O [cytosol] + Putrescine [extracellular space] => ADP [cytosol] + H+ [cytosol] + Phosphate [cytosol] + Putrescine [cytosol]
   Genes: WP_042214816.1 and WP_042214818.1 and WP_042214819.1 and WP_042214911.1

39. Raffinose transport in via proton symport
   H+ [extracellular space] + Raffinose [extracellular space] => H+ [cytosol] + Raffinose [cytosol]

40. D-ribose transport via ABC system, EC 3.6.3.17
   ATP [cytosol] + H2O [cytosol] + D-Ribose [extracellular space] => ADP [cytosol] + H+ [cytosol] + Phosphate [cytosol] + D-Ribose [cytosol]
   Genes: WP_042215296.1 and WP_042215298.1 and WP_042215300.1 and WP_042215329.1

41. L-serine transport via ABC system (periplasm)
   ATP [cytosol] + H2O [cytosol] + L-Serine [periplasm] => ADP [cytosol] + H+ [cytosol] + Phosphate [cytosol] + L-Serine [cytosol]
   Genes: WP_042212375.1 and WP_042212377.1 and WP_042212379.1 and WP_042212381.1 and WP_081953105.1

42. Sulfate transport in via proton symport
   H+ [extracellular space] + Sulfate [extracellular space] => H+ [cytosol] + Sulfate [cytosol]
   Genes: WP_042214812.1

43. Spermidine transport via ABC system, EC 3.6.3.31
   ATP [cytosol] + H2O [cytosol] + Spermidine [extracellular space] => ADP [cytosol] + H+ [cytosol] + Phosphate [cytosol] + Spermidine [cytosol]
   Genes: WP_042214816.1 and WP_042214818.1 and WP_042214819.1 and WP_042214911.1

44. Sulfur diffusion
   Sulfur [extracellular space] <=> Sulfur [cytosol]
   Genes: none (spontaneous)

45. Sulfate transport via ABC system, EC 3.6.3.25
   ATP [cytosol] + H2O [cytosol] + Sulfate [extracellular space] => ADP [cytosol] + H+ [cytosol] + Phosphate [cytosol] + Sulfate [cytosol]
   Genes: WP_042214718.1

46. Trehalose transport via PEP:Pyr PTS, EC 2.7.1.69
   Phosphoenolpyruvate [cytosol] + Trehalose [extracellular space] => Pyruvate [cytosol] + Alpha,alpha'-Trehalose 6-phosphate [cytosol]

47. Thiosulfate transport via ABC system, EC 3.6.3.25
   ATP [cytosol] + H2O [cytosol] + Thiosulfate [extracellular space] => ADP [cytosol] + H+ [cytosol] + Phosphate [cytosol] + Thiosulfate [cytosol]
   Genes: WP_042214718.1

48. Uracil transport in via proton symport
   H+ [extracellular space] + Uracil [extracellular space] => H+ [cytosol] + Uracil [cytosol]
   Genes: WP_042215795.1

49. Xylotriose ABC transport
   ATP [cytosol] + H2O [cytosol] + Xylotriose [extracellular space] => ADP [cytosol] + H+ [cytosol] + Phosphate [cytosol] + Xylotriose [cytosol]

50. D-xylose transport via ABC system
   ATP [cytosol] + H2O [cytosol] + D-Xylose [extracellular space] => ADP [cytosol] + H+ [cytosol] + Phosphate [cytosol] + D-Xylose [cytosol]
   Genes: WP_042215805.1 and WP_042215807.1 and WP_042215810.1

51. Oligo-xylan ABC transport
   ATP [cytosol] + H2O [cytosol] + Xylan (4 backbone units, 1 glcur side chain) [extracellular space] => ADP [cytosol] + H+ [cytosol] + Phosphate [cytosol] + Xylan (4 backbone units, 1 glcur side chain) [cytosol]

52. Xylobiose ABC transport
   ATP [cytosol] + H2O [cytosol] + Xylobiose [extracellular space] => ADP [cytosol] + H+ [cytosol] + Phosphate [cytosol] + Xylobiose [cytosol]

53. Copper transport via ABC system, EC 3.6.3.4
   ATP [cytosol] + H2O [cytosol] + Cu2+ [extracellular space] => ADP [cytosol] + Cu2+ [cytosol] + H+ [cytosol] + Phosphate [cytosol]
   Genes: WP_042215729.1

54. Copper export via ATPase, EC 3.6.3.4
   ATP [cytosol] + Cu2+ [cytosol] + H2O [cytosol] => ADP [cytosol] + H+ [cytosol] + Phosphate [cytosol] + Cu2+ [extracellular space]
   Genes: WP_042213713.1 or WP_042214475.1 or WP_042214604.1 or WP_042215729.1

55. Formate transport in via proton symport
   Formate [extracellular space] + H+ [extracellular space] => Formate [cytosol] + H+ [cytosol]
   Genes: WP_042212685.1

56. Formate transport out via proton antiport
   Formate [cytosol] + H+ [extracellular space] => H+ [cytosol] + Formate [extracellular space]
   Genes: WP_042212685.1

57. Potassium transport via uniport (facilitated diffusion)
   Potassium [extracellular space] => Potassium [cytosol]
   Genes: WP_052405513.1

58. NAKtr
   Potassium [cytosol] + Sodium [extracellular space] => Sodium [cytosol] + Potassium [extracellular space]
   Genes: WP_042215505.1